RNA processing > organelle machinery > RNA modification > C-to-U RNA editing > PPR-type RNA editing factor activities > RNA editing factor (MEF14)
Oryza sativa Japonica Group, MapMan bin assignment (MapMan store resource 541)

Identifier: 16.6.2.2.4.12
Parent bin: RNA processing > organelle machinery > RNA modification > C-to-U RNA editing > PPR-type RNA editing factor activities

Genes assigned to this bin (1):
- LOC4350607 (uncharacterized LOC4350607)
